One subsystem of Prubens (Penicillium-GEMs), a genome-scale metabolic model of Penicillium rubens: 7 reactions and 11 genes.
The model file names no subsystems; reactions are grouped by the subsystem or pathway that their identifiers have in BiGG, VMH, KEGG or MetaCyc, so a group may be only a fragment of its pathway.

- chanoclavine-I aldehyde => H2O + 6,8-dimethyl-6,7,8,9-tetradehydroergoline in the CCO-CYTOSOL. no name RXN-13469, encoded by unknown gene.
- H+ + 6,8-dimethyl-6,7,8,9-tetradehydroergoline + NADPH => agroclavine + NADP+ in the CCO-CYTOSOL. no name ENZRXN-20486, encoded by unknown gene.
- NADPH + agroclavine + oxygen + H+ => H2O + elymoclavine + NADP+ in the CCO-CYTOSOL. argoclavine monooxygenase, encoded by unknown gene.
- oxygen + H+ + elymoclavine + NADPH => 2 H2O + NADP+ + elymoclavine aldehyde in the CCO-CYTOSOL. no name ENZRXN-20510, encoded by N7525_002596 or PCH_Pc16g00360.
- oxygen + NADPH + elymoclavine aldehyde => NADP+ + H2O + paspalate in the CCO-CYTOSOL. no name ENZRXN-17799, encoded by N7525_002596 or PCH_Pc16g00360.
- paspalate => lysergate in the CCO-CYTOSOL. paspalate isomerase, encoded by unknown gene.
- L-proline + L-phenylalanine + lysergate + L-alanine + H+ + an oxidized electron acceptor => ergotamine + 3 H2O + a reduced electron acceptor in the CCO-CYTOSOL. no name ENZRXN-17785, encoded by (PCH_Pc22g22580 or sidE or PCH_Pc21g22530 or N7525_009645 or PCH_Pc21g12630 or PCH_Pc21g15480 or N7525_007851) and (PCH_Pc21g10790 or sidE or PCH_Pc13g14330 or PCH_Pc21g15480).

Genes: N7525_002596, PCH_Pc16g00360, PCH_Pc22g22580, sidE, PCH_Pc21g22530, N7525_009645, PCH_Pc21g12630, PCH_Pc21g15480, N7525_007851, PCH_Pc21g10790, PCH_Pc13g14330

Subsystem: ergotamine biosynthesis